# Alanine, aspartate and glutamate metabolism - Bacillus nitratireducens
KEGG pathway bnt00250
Organism: Bacillus nitratireducens (Prokaryotes > Bacteria > Bacilli > Bacillus)
Projected from a reference pathway through KEGG orthologs, so not all of it need apply to this organism.
Class: Metabolism > Amino acid metabolism

GABA (gamma-Aminobutyrate) shunt (module M00027, partly present):
1) L-Glutamate => 4-Aminobutanoate. Reaction R00261. No gene is listed for this step.
2) 4-Aminobutanoate <=> Succinate semialdehyde. 4-Aminobutanoate + 2-Oxoglutarate <=> Succinate semialdehyde + L-Glutamate (R01648, EC 2.6.1.19). Catalysed by 4-aminobutyrate aminotransferase / (S)-3-amino-2-methylpropionate transaminase / 5-aminovalerate transaminase: gabT (GSN03_01775).
3) Succinate semialdehyde => Succinate. Succinate semialdehyde + NAD+ + H2O <=> Succinate + NADH + H+ (R00713, EC 1.2.1.16). Catalysed by succinate-semialdehyde dehydrogenase / glutarate-semialdehyde dehydrogenase: gabD (GSN03_01785). Alternatively: Succinate semialdehyde + NADP+ + H2O <=> Succinate + NADPH + H+ (R00714, EC 1.2.1.16, 1.2.1.79). Catalysed by succinate-semialdehyde dehydrogenase / glutarate-semialdehyde dehydrogenase: gabD.

Further reactions:
L-Glutamate <=> Ammonia + 2-Oxoglutarate. L-Glutamate + NAD+ + H2O <=> 2-Oxoglutarate + Ammonia + NADH + H+ (R00243, EC 1.4.1.2). Catalysed by glutamate dehydrogenase: GSN03_06860, gudB (GSN03_07550).
L-Glutamate <=> Ammonia + 2-Oxoglutarate. L-Glutamate + NADP+ + H2O <=> 2-Oxoglutarate + Ammonia + NADPH + H+ (R00248, EC 1.4.1.13). Catalysed by glutamate synthase (NADPH) large chain: GSN03_02775.
L-Glutamine + 2-Oxoglutarate => L-Glutamate. 2 L-Glutamate + NADP+ <=> L-Glutamine + 2-Oxoglutarate + NADPH + H+ (R00114, EC 1.4.1.13). Catalysed by glutamate synthase (NADPH) large chain: GSN03_02775.
L-Glutamate => L-Glutamine. ATP + L-Glutamate + Ammonia <=> ADP + Orthophosphate + L-Glutamine (R00253, EC 6.3.1.2). Catalysed by glutamine synthetase: glnA (GSN03_17415).
L-Glutamine => Ammonia + L-Glutamate. L-Glutamine + H2O <=> L-Glutamate + Ammonia (R00256, EC 3.5.1.2, 6.3.5.5). Catalysed by glutaminase: glsA (GSN03_02635); carbamoyl-phosphate synthase large subunit: carB (GSN03_18365); carbamoyl-phosphate synthase small subunit: carA (GSN03_18370); phosphoribosylformylglycinamidine synthase subunit PurQ / glutaminase: purQ (GSN03_01625).
L-Glutamine => Carbamoyl phosphate. 2 ATP + L-Glutamine + HCO3- + H2O <=> 2 ADP + Orthophosphate + L-Glutamate + Carbamoyl phosphate (R00575, EC 6.3.5.5). Catalysed by carbamoyl-phosphate synthase large subunit: carB; carbamoyl-phosphate synthase small subunit: carA.
2-Oxoglutaramate => 2-Oxoglutarate. 2-Oxoglutaramate + H2O <=> 2-Oxoglutarate + Ammonia (R00269, EC 3.5.1.3). Catalysed by omega-amidase: GSN03_19115.
L-Glutamine => D-Glucosamine 6-phosphate. L-Glutamine + D-Fructose 6-phosphate <=> L-Glutamate + D-Glucosamine 6-phosphate (R00768, EC 2.6.1.16). Catalysed by glutamine---fructose-6-phosphate transaminase (isomerizing): glmS (GSN03_00905).
L-Glutamine => 5-Phosphoribosylamine. 5-Phosphoribosylamine + Diphosphate + L-Glutamate <=> L-Glutamine + 5-Phospho-alpha-D-ribose 1-diphosphate + H2O (R01072, EC 2.4.2.14). Catalysed by amidophosphoribosyltransferase: purF (GSN03_01635).
(S)-1-Pyrroline-5-carboxylate <=> L-Glutamate. (S)-1-Pyrroline-5-carboxylate + NAD+ + 2 H2O <=> L-Glutamate + NADH + H+ (R00707, EC 1.2.1.88). Catalysed by 1-pyrroline-5-carboxylate dehydrogenase: pruA (GSN03_01700).
(S)-1-Pyrroline-5-carboxylate <=> L-Glutamate. (S)-1-Pyrroline-5-carboxylate + NADP+ + 2 H2O <=> L-Glutamate + NADPH + H+ (R00708, EC 1.2.1.88). Catalysed by 1-pyrroline-5-carboxylate dehydrogenase: pruA.
Pyruvate => L-Alanine. L-Alanine + NAD+ + H2O <=> Pyruvate + Ammonia + NADH + H+ (R00396, EC 1.4.1.1). Catalysed by alanine dehydrogenase: ald (GSN03_03250), ald (GSN03_21975).
2-Oxosuccinamate => Oxaloacetate. 2-Oxosuccinamate + H2O <=> Oxaloacetate + Ammonia (R00348, EC 3.5.1.3). Catalysed by omega-amidase: GSN03_19115.
L-Aspartate <=> Oxaloacetate. L-Aspartate + 2-Oxoglutarate <=> Oxaloacetate + L-Glutamate (R00355, EC 2.6.1.1). Catalysed by aspartate aminotransferase: aspB (GSN03_07825).
L-Aspartate => Oxaloacetate. L-Aspartate + H2O + Oxygen <=> Oxaloacetate + Ammonia + Hydrogen peroxide (R00357, EC 1.4.3.16, 1.4.3.2). Catalysed by L-aspartate oxidase: nadB (GSN03_21080); L-amino-acid oxidase: GSN03_09425, GSN03_09860.
L-Aspartate => L-Asparagine. ATP + L-Aspartate + Ammonia <=> AMP + Diphosphate + L-Asparagine (R00483, EC 6.3.1.1). Catalysed by aspartate--ammonia ligase: asnA (GSN03_08800).
L-Asparagine => L-Aspartate. L-Asparagine + H2O <=> L-Aspartate + Ammonia (R00485, EC 3.5.1.1). Catalysed by L-asparaginase: ansA (GSN03_07575).
L-Aspartate => Fumarate. L-Aspartate <=> Fumarate + Ammonia (R00490, EC 4.3.1.1). Catalysed by aspartate ammonia-lyase: aspA (GSN03_03335), aspA (GSN03_08770).
L-Aspartate <=> D-Aspartate (R00491, EC 5.1.1.13). Catalysed by aspartate racemase: GSN03_13075.
L-Aspartate <=> L-Asparagine. ATP + L-Aspartate + L-Glutamine + H2O <=> AMP + Diphosphate + L-Asparagine + L-Glutamate (R00578, EC 6.3.5.4). Catalysed by asparagine synthase (glutamine-hydrolysing): asnB (GSN03_05935), asnB (GSN03_08570), asnB (GSN03_10810), GSN03_25165.
L-Aspartate => N6-(1,2-Dicarboxyethyl)-AMP. GTP + IMP + L-Aspartate <=> GDP + Orthophosphate + N6-(1,2-Dicarboxyethyl)-AMP (R01135, EC 6.3.4.4). Catalysed by adenylosuccinate synthase: GSN03_26195.
N6-(1,2-Dicarboxyethyl)-AMP => Fumarate. N6-(1,2-Dicarboxyethyl)-AMP <=> Fumarate + AMP (R01083, EC 4.3.2.2). Catalysed by adenylosuccinate lyase: purB (GSN03_01610).
L-Aspartate => N-Carbamoyl-L-aspartate. Carbamoyl phosphate + L-Aspartate <=> Orthophosphate + N-Carbamoyl-L-aspartate (R01397, EC 2.1.3.2). Catalysed by aspartate carbamoyltransferase catalytic subunit: pyrB (GSN03_18380).
L-Aspartate => N-(L-Arginino)succinate. ATP + L-Citrulline + L-Aspartate <=> AMP + Diphosphate + N-(L-Arginino)succinate (R01954, EC 6.3.4.5). Catalysed by argininosuccinate synthase: argG (GSN03_22010).
N-(L-Arginino)succinate => Fumarate. N-(L-Arginino)succinate <=> Fumarate + L-Arginine (R01086, EC 4.3.2.1). Catalysed by argininosuccinate lyase: argH (GSN03_16780), argH (GSN03_22005).
